Gata6
Organism: Rattus norvegicus (translated from human by orthology)
Identifier: P46153
Protein name: Transcription factor GATA-6

Regulation collected from pathway and interaction resources:
1. Gsk3a (Glycogen synthase kinase-3 alpha) inhibits Gata6 [SIGNOR, iPTMnet; PMID 27273097]
2. Gsk3b inhibits Gata6 [PhosphoSite, SIGNOR; PMID 27273097]
3. Mapk3 (Mitogen-activated protein kinase 3) acts on Gata6 [HPRD, PhosphoSite, iPTMnet, phosphoELM; PMID 18454176]
4. Med1 activates Gata6 [HPRD, Wang; PMID 11724781]
5. Signalling regulators without a cited paper, each acts on Gata6: Mapk1 [HPRD, PhosphoSite, iPTMnet, phosphoELM]
6. A6ILF7 represses transcription of Gata6 [ExTRI, NTNU.Curated, SIGNOR, TRRUST, DoRothEA confidence D; PMID 15983365, 17615266, 22795133]
7. B0BMU5 represses transcription of Gata6 [NTNU.Curated, Pavlidis2021, SIGNOR, TRRUST, DoRothEA confidence D; PMID 14990861, 17068183, 22795133]
8. A6IHU9 induces transcription of Gata6 [Pavlidis2021; PMID 24669837]
9. A6JUS1 represses transcription of Gata6 [ARACNe-GTEx, TRRUST, DoRothEA confidence A; PMID 16199874]
10. A6K6G8 induces transcription of Gata6 [ExTRI, NTNU.Curated; PMID 15542856]
11. Prdm4 induces transcription of Gata6 [GOA; PMID 23918801]
12. Phosphorylation at Ser37 by Gsk3a [SIGNOR; PMID 27273097]; Gsk3b [PhosphoSite, SIGNOR; PMID 27273097]
13. Phosphorylation at Ser264 by Mapk1 [PhosphoSite]; Mapk3 [PhosphoSite]
14. Phosphorylation at Ser266 by Mapk1 [HPRD, PhosphoSite, phosphoELM]; Mapk3 [HPRD, PhosphoSite, phosphoELM]
15. Binding partners, no direction known: Hhex [HPRD, SPIKE; PMID 15016828]